# Aminoacyl-tRNA biosynthesis - Methylotenera versatilis
KEGG pathway meh00970
Organism: Methylotenera versatilis (Prokaryotes > Bacteria > Betaproteobacteria > Methylotenera)
Genes are placed on KEGG's reference pathway by orthology. The organism may not use every step.
Class: Genetic Information Processing > Translation

Reactions
L-Tyrosine => L-Tyrosyl-tRNA(Tyr). ATP + L-Tyrosine + tRNA(Tyr) <=> AMP + Diphosphate + L-Tyrosyl-tRNA(Tyr) (R02918, EC 6.1.1.1). Catalysed by tyrosyl-tRNA synthetase: M301_0105.
L-Alanine => L-Alanyl-tRNA. ATP + L-Alanine + tRNA(Ala) <=> AMP + Diphosphate + L-Alanyl-tRNA (R03038, EC 6.1.1.7). Catalysed by alanyl-tRNA synthetase: M301_2187.
L-Arginine => L-Arginyl-tRNA(Arg). ATP + L-Arginine + tRNA(Arg) <=> AMP + Diphosphate + L-Arginyl-tRNA(Arg) (R03646, EC 6.1.1.19). Catalysed by arginyl-tRNA synthetase: M301_2772.
L-Asparaginyl-tRNA(Asn) => L-Aspartyl-tRNA(Asn). L-Asparaginyl-tRNA(Asn) + L-Glutamate + Orthophosphate + ADP <=> L-Aspartyl-tRNA(Asn) + L-Glutamine + ATP + H2O (R04212, EC 6.3.5.6). Catalysed by aspartyl-tRNA(Asn)/glutamyl-tRNA(Gln) amidotransferase subunit A: M301_2599; aspartyl-tRNA(Asn)/glutamyl-tRNA(Gln) amidotransferase subunit B: M301_2598; aspartyl-tRNA(Asn)/glutamyl-tRNA(Gln) amidotransferase subunit C: M301_2600.
L-Cysteine => L-Cysteinyl-tRNA(Cys). ATP + L-Cysteine + tRNA(Cys) <=> AMP + Diphosphate + L-Cysteinyl-tRNA(Cys) (R03650, EC 6.1.1.16). Catalysed by cysteinyl-tRNA synthetase: M301_0517.
L-Glutamine => Glutaminyl-tRNA. ATP + L-Glutamine + tRNA(Gln) <=> AMP + Diphosphate + Glutaminyl-tRNA (R03652, EC 6.1.1.18). Catalysed by glutaminyl-tRNA synthetase: M301_1879.
Glutaminyl-tRNA => L-Glutamyl-tRNA(Gln). Glutaminyl-tRNA + L-Glutamate + Orthophosphate + ADP <=> L-Glutamyl-tRNA(Gln) + L-Glutamine + ATP + H2O (R03905, EC 6.3.5.7). Catalysed by aspartyl-tRNA(Asn)/glutamyl-tRNA(Gln) amidotransferase subunit A: M301_2599; aspartyl-tRNA(Asn)/glutamyl-tRNA(Gln) amidotransferase subunit B: M301_2598; aspartyl-tRNA(Asn)/glutamyl-tRNA(Gln) amidotransferase subunit C: M301_2600.
Glycine => Glycyl-tRNA(Gly). ATP + Glycine + tRNA(Gly) <=> AMP + Diphosphate + Glycyl-tRNA(Gly) (R03654, EC 6.1.1.14). Catalysed by glycyl-tRNA synthetase alpha chain: M301_2143; glycyl-tRNA synthetase beta chain: M301_2145.
L-Histidine => L-Histidyl-tRNA(His). ATP + L-Histidine + tRNA(His) <=> AMP + Diphosphate + L-Histidyl-tRNA(His) (R03655, EC 6.1.1.21). Catalysed by histidyl-tRNA synthetase: M301_0919.
L-Isoleucine => L-Isoleucyl-tRNA(Ile). ATP + L-Isoleucine + tRNA(Ile) <=> AMP + Diphosphate + L-Isoleucyl-tRNA(Ile) (R03656, EC 6.1.1.5). Catalysed by isoleucyl-tRNA synthetase: M301_0539.
L-Leucine => L-Leucyl-tRNA. ATP + L-Leucine + tRNA(Leu) <=> AMP + Diphosphate + L-Leucyl-tRNA (R03657, EC 6.1.1.4). Catalysed by leucyl-tRNA synthetase: M301_0590.
L-Lysine => L-Lysyl-tRNA. ATP + L-Lysine + tRNA(Lys) <=> AMP + Diphosphate + L-Lysyl-tRNA (R03658, EC 6.1.1.6). Catalysed by lysyl-tRNA synthetase, class II: M301_1980.
L-Methionine => L-Methionyl-tRNA. ATP + L-Methionine + tRNA(Met) <=> AMP + Diphosphate + L-Methionyl-tRNA (R03659, EC 6.1.1.10). Catalysed by methionyl-tRNA synthetase: M301_1620.
L-Methionyl-tRNA + 10-Formyltetrahydrofolate <=> Tetrahydrofolate + N-Formylmethionyl-tRNA (R03940, EC 2.1.2.9). Catalysed by methionyl-tRNA formyltransferase: M301_0211.
L-Phenylalanine => L-Phenylalanyl-tRNA(Phe). ATP + L-Phenylalanine + tRNA(Phe) <=> AMP + Diphosphate + L-Phenylalanyl-tRNA(Phe) (R03660, EC 6.1.1.20). Catalysed by phenylalanyl-tRNA synthetase alpha chain: M301_1749; phenylalanyl-tRNA synthetase beta chain: M301_1748.
L-Proline => L-Prolyl-tRNA(Pro). ATP + L-Proline + tRNA(Pro) <=> AMP + Diphosphate + L-Prolyl-tRNA(Pro) (R03661, EC 6.1.1.15). Catalysed by prolyl-tRNA synthetase: M301_2295.
L-Serine => L-Seryl-tRNA(Ser). ATP + L-Serine + tRNA(Ser) <=> AMP + Diphosphate + L-Seryl-tRNA(Ser) (R03662, EC 6.1.1.11). Catalysed by seryl-tRNA synthetase: M301_1568.
L-Threonine => L-Threonyl-tRNA(Thr). ATP + L-Threonine + tRNA(Thr) <=> AMP + Diphosphate + L-Threonyl-tRNA(Thr) (R03663, EC 6.1.1.3). Catalysed by threonyl-tRNA synthetase: M301_1753.
L-Tryptophan => L-Tryptophanyl-tRNA(Trp). ATP + L-Tryptophan + tRNA(Trp) <=> AMP + Diphosphate + L-Tryptophanyl-tRNA(Trp) (R03664, EC 6.1.1.2). Catalysed by tryptophanyl-tRNA synthetase: M301_0817.
L-Valine => L-Valyl-tRNA(Val). ATP + L-Valine + tRNA(Val) <=> AMP + Diphosphate + L-Valyl-tRNA(Val) (R03665, EC 6.1.1.9). Catalysed by valyl-tRNA synthetase: M301_0158.
L-Aspartate => L-Aspartyl-tRNA(Asp). tRNA(Asp) + L-Aspartate + ATP <=> L-Aspartyl-tRNA(Asp) + Diphosphate + AMP (R05577, EC 6.1.1.12). Catalysed by aspartyl-tRNA synthetase: M301_2540.
L-Glutamate => L-Glutamyl-tRNA(Glu). tRNA(Glu) + L-Glutamate + ATP <=> L-Glutamyl-tRNA(Glu) + Diphosphate + AMP (R05578, EC 6.1.1.17). Catalysed by glutamyl-tRNA synthetase: M301_0942.
L-Serine => L-Seryl-tRNA(Sec). ATP + L-Serine + tRNA(Sec) <=> AMP + Diphosphate + L-Seryl-tRNA(Sec) (R08218, EC 6.1.1.11). Catalysed by seryl-tRNA synthetase: M301_1568.

Other genes on the map
M301_R0003: tRNA-Ala [K14218]
M301_R0008: tRNA-Ala [K14218]
M301_R0024: tRNA-Ala [K14218]
M301_R0035: tRNA-Ala [K14218]
M301_R0012: tRNA-Arg [K14219]
M301_R0020: tRNA-Arg [K14219]
M301_R0031: tRNA-Arg [K14219]
M301_R0049: tRNA-Arg [K14219]
M301_R0038: tRNA-Asn [K14220]
M301_R0039: tRNA-Asn [K14220]
M301_R0040: tRNA-Asp [K14221]
M301_R0055: tRNA-Asp [K14221]
M301_R0028: tRNA-Cys [K14222]
M301_R0046: tRNA-Gln [K14223]
M301_R0036: tRNA-Glu [K14224]
M301_R0017: tRNA-Gly [K14225]
M301_R0027: tRNA-Gly [K14225]
M301_R0059: tRNA-Gly [K14225]
M301_R0013: tRNA-His [K14226]
M301_R0002: tRNA-Ile [K14227]
M301_R0007: tRNA-Ile [K14227]
M301_R0023: tRNA-Ile [K14227]
M301_R0030: tRNA-Leu [K14228]
M301_R0034: tRNA-Leu [K14228]
M301_R0042: tRNA-Leu [K14228]
M301_R0045: tRNA-Leu [K14228]
M301_R0050: tRNA-Leu [K14228]
M301_R0051: tRNA-Lys [K14229]
M301_R0052: tRNA-Lys [K14229]
M301_R0021: tRNA-Met [K14230]
M301_R0047: tRNA-Met [K14230]
M301_R0054: tRNA-Met [K14230]
M301_R0014: tRNA-Phe [K14231]
M301_R0011: tRNA-Pro [K14232]
M301_R0043: tRNA-Pro [K14232]
M301_R0057: tRNA-Pro [K14232]
M301_R0029: tRNA-Ser [K14233]
M301_R0037: tRNA-Ser [K14233]
M301_R0048: tRNA-Ser [K14233]
M301_R0015: tRNA-Thr [K14234]
M301_R0018: tRNA-Thr [K14234]
M301_R0058: tRNA-Thr [K14234]
M301_R0019: tRNA-Trp [K14235]
M301_R0016: tRNA-Tyr [K14236]
M301_R0041: tRNA-Val [K14237]
M301_R0044: tRNA-Val [K14237]
M301_R0056: tRNA-Val [K14237]
